Organism: Pigmentiphaga litoralis. Proteins placed by automatic annotation (unreviewed entries).

Sub-pathway: FMN from riboflavin (ATP route)
Step 1 of 1: riboflavin kinase (EC 2.7.1.26); FAD synthase (EC 2.7.7.2). Genes: FHW18_005115 (A0A7Y9IZ32)
  riboflavin + ATP = FMN + ADP + H(+) [RHEA:14357]
  FMN + ATP + H(+) = FAD + diphosphate [RHEA:17237]

Pathway: FMN biosynthesis (cofactor biosynthesis) in Pigmentiphaga litoralis.
